A KEGG organism pathway
Organism: Dolichospermum heterosporum (Prokaryotes > Bacteria > Cyanobacteriota > Dolichospermum)
Projected from a reference pathway through KEGG orthologs, so not all of it need apply to this organism.
Only part of this genome's gene assignments is listed here.

Reaction sequence 1 (genes listed for only part of it)
Step 1: L-Glutamine => Carbamoyl phosphate. 2 ATP + L-Glutamine + HCO3- + H2O <=> 2 ADP + Orthophosphate + L-Glutamate + Carbamoyl phosphate (R00575, EC 6.3.5.5). Catalysed by carbamoyl-phosphate synthase large subunit: carB (NG743_02795); carbamoyl-phosphate synthase small subunit: carA (NG743_24410).
Step 2: Carbamoyl phosphate => N-Carbamoyl-L-aspartate. Reaction R01397.
Step 3: N-Carbamoyl-L-aspartate <=> (S)-Dihydroorotate. Reaction R01993.
Step 4: (S)-Dihydroorotate <=> Orotate. (S)-Dihydroorotate + Fumarate <=> Orotate + Succinate (R01867, EC 1.3.98.1). Catalysed by dihydroorotate dehydrogenase (fumarate): NG743_15560.
Step 5: Orotate + 5-Phospho-alpha-D-ribose 1-diphosphate <=> Orotidine 5'-phosphate. Orotidine 5'-phosphate + Diphosphate <=> Orotate + 5-Phospho-alpha-D-ribose 1-diphosphate (R01870, EC 2.4.2.10). Catalysed by orotate phosphoribosyltransferase: pyrE (NG743_16010).
Step 6: Orotidine 5'-phosphate => UMP. Orotidine 5'-phosphate <=> UMP + CO2 (R00965, EC 4.1.1.23). Catalysed by orotidine-5'-phosphate decarboxylase: pyrF (NG743_25220).

Reaction sequence 2 (genes listed for only part of it)
Step 1: UMP <=> UDP. ATP + UMP <=> ADP + UDP (R00158, EC 2.7.4.22). Catalysed by uridylate kinase: pyrH (NG743_13715).
Step 2: UDP <=> UTP. ATP + UDP <=> ADP + UTP (R00156, EC 2.7.4.6). Catalysed by nucleoside-diphosphate kinase: ndk (NG743_24710).
Step 3: UTP => CTP. Reaction R00571 or R00573.
Step 4: CTP <=> CDP. ATP + CDP <=> ADP + CTP (R00570, EC 2.7.4.6). Catalysed by nucleoside-diphosphate kinase: ndk.

Further reactions
- dUDP <=> dUTP. ATP + dUDP <=> ADP + dUTP (R02331, EC 2.7.4.6). Catalysed by nucleoside-diphosphate kinase: ndk.
- dTMP => dTDP. ATP + dTMP <=> ADP + dTDP (R02094, EC 2.7.4.9). Catalysed by dTMP kinase: tmk (NG743_18520).
- dTDP <=> dTTP. ATP + dTDP <=> ADP + dTTP (R02093, EC 2.7.4.6). Catalysed by nucleoside-diphosphate kinase: ndk.
- 3-Oxopropanoate => 3-Hydroxypropanoate. 3-Hydroxypropanoate + NADP+ <=> 3-Oxopropanoate + NADPH + H+ (R09289, EC 1.1.1.-). Catalysed by 3-hydroxy acid dehydrogenase / malonic semialdehyde reductase: NG743_16020.
- Uracil => UMP. UMP + Diphosphate <=> Uracil + 5-Phospho-alpha-D-ribose 1-diphosphate (R00966, EC 2.4.2.9). Catalysed by uracil phosphoribosyltransferase: upp (NG743_00370); pyrimidine operon attenuation protein / uracil phosphoribosyltransferase: pyrR (NG743_16575).
- UMP => Uridine. UMP + H2O <=> Uridine + Orthophosphate (R00963, EC 3.1.3.5). Catalysed by 5'/3'-nucleotidase: surE (NG743_01950), surE (NG743_21235).
- Uridine <=> Uracil. Uridine + Orthophosphate <=> Uracil + alpha-D-Ribose 1-phosphate (R01876, EC 2.4.2.3). Catalysed by uridine phosphorylase: NG743_13165.
- dUMP => dUDP. ATP + dUMP <=> ADP + dUDP (R02098, EC 2.7.4.9). Catalysed by dTMP kinase: tmk.
- dUMP => Deoxyuridine. dUMP + H2O <=> Deoxyuridine + Orthophosphate (R02102, EC 3.1.3.5). Catalysed by 5'/3'-nucleotidase: surE.
- Deoxyuridine <=> Uracil. Deoxyuridine + Orthophosphate <=> Uracil + 2-Deoxy-D-ribose 1-phosphate (R02484, EC 2.4.2.3). Catalysed by uridine phosphorylase: NG743_13165.
- dTMP => Thymidine. dTMP + H2O <=> Thymidine + Orthophosphate (R01569, EC 3.1.3.5). Catalysed by 5'/3'-nucleotidase: surE.
- UTP => dUTP. dUTP + Thioredoxin disulfide + H2O <=> UTP + Thioredoxin (R02023, EC 1.17.4.2). Catalysed by ribonucleotide reductase, class II: NG743_22100.
- CMP => Cytidine. CMP + H2O <=> Cytidine + Orthophosphate (R00511, EC 3.1.3.5). Catalysed by 5'/3'-nucleotidase: surE.
- CMP <=> CDP. ATP + CMP <=> ADP + CDP (R00512, EC 2.7.4.25). Catalysed by pantoate ligase / CMP/dCMP kinase: NG743_03055.
- dCDP <=> dCTP. ATP + dCDP <=> ADP + dCTP (R02326, EC 2.7.4.6). Catalysed by nucleoside-diphosphate kinase: ndk.
- dCMP => Deoxycytidine. dCMP + H2O <=> Deoxycytidine + Orthophosphate (R01664, EC 3.1.3.5). Catalysed by 5'/3'-nucleotidase: surE.
- dCMP <=> dCDP. ATP + dCMP <=> ADP + dCDP (R01665, EC 2.7.4.25). Catalysed by pantoate ligase / CMP/dCMP kinase: NG743_03055.
- 2'-Deoxy-5-hydroxymethylcytidine-5'-diphosphate => 2'-Deoxy-5-hydroxymethylcytidine-5'-triphosphate. 2'-Deoxy-5-hydroxymethylcytidine-5'-diphosphate + ATP <=> 2'-Deoxy-5-hydroxymethylcytidine-5'-triphosphate + ADP (R00139, EC 2.7.4.6). Catalysed by nucleoside-diphosphate kinase: ndk.
- dCTP => dUTP. dCTP + H2O <=> dUTP + Ammonia (R02325, EC 3.5.4.13). Catalysed by dCTP deaminase: dcd (NG743_03760).
- CTP => dCTP. dCTP + Thioredoxin disulfide + H2O <=> CTP + Thioredoxin (R02022, EC 1.17.4.2). Catalysed by ribonucleotide reductase, class II: NG743_22100.
- 3'-UMP => Uridine. 3'-UMP + H2O <=> Uridine + Orthophosphate (R01877, EC 3.1.3.6). Catalysed by 5'/3'-nucleotidase: surE.
- 3'-CMP => Cytidine. 3'-CMP + H2O <=> Cytidine + Orthophosphate (R02370, EC 3.1.3.6). Catalysed by 5'/3'-nucleotidase: surE.

The pathway described above: Pyrimidine metabolism - Dolichospermum heterosporum
KEGG pathway dht00240
Class: Metabolism > Nucleotide metabolism
